Beta oxidation of di-unsaturated fatty acids (n-6) (mitochondrial) in Phascolarctos cinereus
Subsystem of 38626 (GEMsforTrophicLevels), a genome-scale metabolic model of Phascolarctos cinereus. It holds 19 reactions and 17 genes.

reaction | equation | compartment | EC | gene rule | PMID
HMR_3275 | FAD + linoleoyl-CoA → FADH2 + trans,cis,cis-2,9,12-octadecatrienoyl-CoA | mitochondria | 1.3.8.7, 1.3.8.8, 1.3.8.9, 1.3.99.- | ACAD9 or ACADM or ACADL or ACADVL or ENSPCIG00000033713 | 8973539, 10407780, 11356167
HMR_3277 | H2O + trans,cis,cis-2,9,12-octadecatrienoyl-CoA → (3S)-3-hydroxylinoleoyl-CoA | mitochondria | 4.2.1.17 | ECHS1 and HADHA and EHHADH | 9920399, 10407780, 7923814, 9568246
HMR_3278 | (3S)-3-hydroxylinoleoyl-CoA + NAD+ → 3-oxolinoleoyl-CoA + H+ + NADH | mitochondria | 1.1.1.35, 1.1.1.211 | HSD17B10 and HADHA and HADH | 7846063
HMR_3279 | 3-oxolinoleoyl-CoA + CoA → acetyl-CoA + cis,cis-palmito-7,10-dienoyl-CoA | mitochondria | 2.3.1.16, 1.1.1.211 | HADHB and HADHA and ACAA2 | 10407780, 9920399, 7923814, 9568246
HMR_3280 | cis,cis-palmito-7,10-dienoyl-CoA + FAD → FADH2 + trans,cis,cis-2,7,10-hexadecatrienoyl-CoA | mitochondria | 1.3.8.7, 1.3.8.8, 1.3.8.9, 1.3.99.- | ACAD9 or ACADM or ACADL or ACADVL or ENSPCIG00000033713 | 8973539, 10407780, 11356167
HMR_3281 | H2O + trans,cis,cis-2,7,10-hexadecatrienoyl-CoA → (3S)-3-hydroxy-cis,cis-palmito-7,10-dienoyl-CoA | mitochondria | 4.2.1.17 | ECHS1 and HADHA and EHHADH | 9920399, 9568246, 7923814, 10407780, 7775433
HMR_3282 | (3S)-3-hydroxy-cis,cis-palmito-7,10-dienoyl-CoA + NAD+ → 3-oxo-cis,cis-7,10-hexadecadienoyl-CoA + H+ + NADH | mitochondria | 1.1.1.35, 1.1.1.211 | HSD17B10 and HADHA and HADH | 10407780, 7775433
HMR_3283 | 3-oxo-cis,cis-7,10-hexadecadienoyl-CoA + CoA → acetyl-CoA + cis,cis-myristo-5,8-dienoyl-CoA | mitochondria | 2.3.1.16, 1.1.1.211 | HADHB and HADHA and ACAA2 | 10407780, 9568246, 7923814, 9920399, 7775433
HMR_3284 | cis,cis-myristo-5,8-dienoyl-CoA + FAD → FADH2 + trans-2-cis,cis-5,8-tetradecatrienoyl-CoA | mitochondria | 1.3.8.7, 1.3.8.8, 1.3.8.9, 1.3.99.- | ACAD9 or ACADM or ACADL or ACADVL or ENSPCIG00000033713 | 8973539, 10407780, 11356167
HMR_3285 | H2O + trans-2-cis,cis-5,8-tetradecatrienoyl-CoA → 3(S)-hydroxy-(5Z,8Z)-tetradecadienoyl-CoA | mitochondria | 4.2.1.17 | ECHS1 and HADHA and EHHADH | -
HMR_3286 | 3(S)-hydroxy-(5Z,8Z)-tetradecadienoyl-CoA + NAD+ → 3-oxo-cis,cis-5,8-tetradecadienoyl-CoA + H+ + NADH | mitochondria | 1.1.1.35, 1.1.1.211 | HSD17B10 and HADHA and HADH | -
HMR_3287 | 3-oxo-cis,cis-5,8-tetradecadienoyl-CoA + CoA → acetyl-CoA + cis,cis-3,6-dodecadienoyl-CoA | mitochondria | 2.3.1.16, 1.1.1.211 | HADHB and HADHA and ACAA2 | -
HMR_3288 | cis,cis-3,6-dodecadienoyl-CoA → trans,cis-lauro-2,6-dienoyl-CoA | mitochondria | 5.3.3.8, 5.3.3.- | ECH1 or ECI2 or ECI1 or EHHADH | 10407780
HMR_3290 | H2O + trans,cis-lauro-2,6-dienoyl-CoA → (3S)-3-hydroxydodec-cis-6-enoyl-CoA | mitochondria | 4.2.1.17 | ECHS1 and HADHA and EHHADH | 9920399, 10407780, 7923814, 9568246
HMR_3292 | (3S)-3-hydroxydodec-cis-6-enoyl-CoA + NAD+ → 3-oxolaur-6-cis-enoyl-CoA + H+ + NADH | mitochondria | 1.1.1.35, 1.1.1.211 | HSD17B10 and HADHA and HADH | -
HMR_3293 | 3-oxolaur-6-cis-enoyl-CoA + CoA → 4-cis-decenoyl-CoA + acetyl-CoA | mitochondria | 2.3.1.16, 1.1.1.211 | HADHB and HADHA and ACAA2 | 7923814, 9920399, 10407780, 9568246
HMR_3294 | 4-cis-decenoyl-CoA + FAD → 2-trans-4-cis-decadienoyl-CoA + FADH2 | mitochondria | 1.3.8.7, 1.3.8.8, 1.3.8.9, 1.3.99.- | ACAD9 or ACADM or ACADL or ACADVL or ENSPCIG00000033713 | 8973539, 10407780, 11356167
2, 4-Dienoyl Coenzyme A Reductase (NADPH) | 2-trans-4-cis-decadienoyl-CoA + H+ + NADH → NAD+ + trans-3-decenoyl-CoA | mitochondria | 1.3.1.34 | DECR2 or DECR1 | 7775433, 11356164
HMR_3298 | (2E)-decenoyl-CoA ⇌ trans-3-decenoyl-CoA | mitochondria | 5.3.3.8 | ECI2 or ECI1 | 11356164, 7775433